Pathway: Arginine biosynthesis - Caldinitratiruptor microaerophilus
KEGG pathway cmic00220
Organism: Caldinitratiruptor microaerophilus (Prokaryotes > Bacteria > Clostridia > Caldinitratiruptor)
The steps and any description are KEGG's general ones. This genome's genes are matched to them by orthology.
Class: Metabolism > Amino acid metabolism

Ornithine biosynthesis, glutamate => ornithine (module M00028, complete in this genome)
1) L-Glutamate => N-Acetyl-L-glutamate. Acetyl-CoA + L-Glutamate <=> CoA + N-Acetyl-L-glutamate (R00259, EC 2.3.1.1). Catalysed by amino-acid N-acetyltransferase: caldi_24020; glutamate N-acetyltransferase / amino-acid N-acetyltransferase: argJ (caldi_24010).
2) N-Acetyl-L-glutamate => N-Acetyl-L-glutamate 5-phosphate. ATP + N-Acetyl-L-glutamate <=> ADP + N-Acetyl-L-glutamate 5-phosphate (R02649, EC 2.7.2.8). Catalysed by acetylglutamate kinase: argB (caldi_24000).
3) N-Acetyl-L-glutamate 5-phosphate => N-Acetyl-L-glutamate 5-semialdehyde. N-Acetyl-L-glutamate 5-semialdehyde + Orthophosphate + NADP+ <=> N-Acetyl-L-glutamate 5-phosphate + NADPH + H+ (R03443, EC 1.2.1.38). Catalysed by N-acetyl-gamma-glutamyl-phosphate reductase: argC (caldi_24030).
4) N-Acetyl-L-glutamate 5-semialdehyde => N-Acetylornithine. N-Acetylornithine + 2-Oxoglutarate <=> N-Acetyl-L-glutamate 5-semialdehyde + L-Glutamate (R02283, EC 2.6.1.11). Catalysed by acetylornithine/N-succinyldiaminopimelate aminotransferase: argD_2 (caldi_23990).
5) N-Acetylornithine <=> L-Ornithine. N-Acetylornithine + L-Glutamate <=> L-Ornithine + N-Acetyl-L-glutamate (R02282, EC 2.3.1.35). Catalysed by glutamate N-acetyltransferase / amino-acid N-acetyltransferase: argJ.

Arginine biosynthesis, ornithine => arginine (module M00844, complete in this genome)
1) Carbamoyl phosphate + L-Ornithine => L-Citrulline. Carbamoyl phosphate + L-Ornithine <=> Orthophosphate + L-Citrulline (R01398, EC 2.1.3.3). Catalysed by ornithine carbamoyltransferase: caldi_22870.
2) L-Citrulline + L-Aspartate => N-(L-Arginino)succinate. ATP + L-Citrulline + L-Aspartate <=> AMP + Diphosphate + N-(L-Arginino)succinate (R01954, EC 6.3.4.5). Catalysed by argininosuccinate synthase: argG (caldi_23970).
3) N-(L-Arginino)succinate => L-Arginine + Fumarate. N-(L-Arginino)succinate <=> Fumarate + L-Arginine (R01086, EC 4.3.2.1). Catalysed by argininosuccinate lyase: argH (caldi_23950).

Ornithine-ammonia cycle (module M00978, partly present)
1) Ammonia => L-Glutamine. ATP + L-Glutamate + Ammonia <=> ADP + Orthophosphate + L-Glutamine (R00253, EC 6.3.1.2). Catalysed by glutamine synthetase: caldi_10990, caldi_12530, caldi_26790.
2) L-Glutamine => Carbamoyl phosphate. 2 ATP + L-Glutamine + HCO3- + H2O <=> 2 ADP + Orthophosphate + L-Glutamate + Carbamoyl phosphate (R00575, EC 6.3.5.5). Catalysed by carbamoyl-phosphate synthase large subunit: caldi_23930; carbamoyl-phosphate synthase small subunit: carA (caldi_23940).
3) Carbamoyl phosphate => L-Citrulline. Reaction R01398 (caldi_22870), as in step 1 of module M00844.
4) L-Citrulline => N-(L-Arginino)succinate. Reaction R01954 (argG), as in step 2 of module M00844.
5) N-(L-Arginino)succinate => L-Arginine. Reaction R01086 (argH), as in step 3 of module M00844.
6) L-Arginine => CO2 + Ammonia. Reaction R13308. No gene is listed for this step.

Further reactions
  L-Glutamate <=> Ammonia. L-Glutamate + NAD+ + H2O <=> 2-Oxoglutarate + Ammonia + NADH + H+ (R00243, EC 1.4.1.2, 1.4.1.3). Catalysed by glutamate dehydrogenase: gluD (caldi_18860); glutamate dehydrogenase (NAD(P)+): gudB (caldi_25730).
  Ammonia <=> Carbamoyl phosphate. ATP + Ammonia + HCO3- <=> ADP + Carbamoyl phosphate + H2O (R00150, EC 2.7.2.2). Catalysed by carbamate kinase: caldi_18730, caldi_18750, caldi_22880.
  L-Glutamate <=> Ammonia. L-Glutamate + NADP+ + H2O <=> 2-Oxoglutarate + Ammonia + NADPH + H+ (R00248, EC 1.4.1.3). Catalysed by glutamate dehydrogenase (NAD(P)+): gudB.
  L-Glutamine => Ammonia. L-Glutamine + H2O <=> L-Glutamate + Ammonia (R00256, EC 3.5.1.2, 6.3.5.5). Catalysed by carbamoyl-phosphate synthase large subunit: caldi_23930; carbamoyl-phosphate synthase small subunit: carA; phosphoribosylformylglycinamidine synthase subunit PurQ / glutaminase: purQ (caldi_23740).
  2-Oxoglutarate => L-Glutamate. L-Aspartate + 2-Oxoglutarate <=> Oxaloacetate + L-Glutamate (R00355, EC 2.6.1.1). Catalysed by aspartate aminotransferase: caldi_01690, caldi_20570.

Compounds on the reference map, across all species
CO2; Ammonia; L-Glutamate; 2-Oxoglutarate; L-Aspartate; L-Arginine; L-Glutamine; L-Ornithine; Urea; Fumarate; Carbamoyl phosphate; HCO3-; L-Citrulline; N-Acetylornithine; N-Acetyl-L-glutamate; Urea-1-carboxylate; N-Acetyl-L-glutamate 5-semialdehyde; N-(L-Arginino)succinate; N-Acetyl-L-glutamate 5-phosphate; N-Acetyl-L-citrulline; LysW-L-glutamate; LysW-L-glutamyl 5-phosphate; LysW-L-glutamate 5-semialdehyde; LysW-L-ornithine

Modules complete in this genome
  Ornithine biosynthesis, glutamate => ornithine (M00028)
  Arginine biosynthesis, ornithine => arginine (M00844)

Related pathways
  Citrate cycle (TCA cycle); Pyrimidine metabolism; Alanine, aspartate and glutamate metabolism; Arginine and proline metabolism; D-Amino acid metabolism; Nitrogen metabolism
